# Plasma protease C1 inhibitor (Serping1, UniProt Q6P734)

Organism: Rattus norvegicus

## Function
Activation of the C1 complex is under control of the C1-inhibitor. It forms a proteolytically inactive stoichiometric complex with the C1r or C1s proteases. May play a potentially crucial role in regulating important physiological pathways including complement activation, blood coagulation, fibrinolysis and the generation of kinins. Very efficient inhibitor of FXIIa. Inhibits chymotrypsin and kallikrein (By similarity).

## Regulation
Plasma protease C1 inhibitor activates (+) C1q Complex